indole glucosinolate activation (herbivore attack)

Organism: Zea mays Ky21
Source: MaizeGDB_E2P2_Ky21 E2P2 pathway table (computationally predicted pathway/genome database)

Identifier: PWYQT-4476
Synonyms: indole glucosinolate breakdown (herbivore attack); glucosinolate activation; glucosinolate degradation
Pathway class: Glucosinolate Activation
Evidence in the reference record: experimental
References: PMID 18346197

Summary (from the reference record of this pathway):
Glucosinolates are beta-thio-glucosides. They are found prominently in the order Capparales, which includes cabbage, mustard, oilseed rape, broccoli, and the model plant Arabidopsis. In addition to be responsible for the typical sharp taste and odor of many glucosinolate-producing plants, glucosinolates play an important role in plant defense. In plant herbivore defense, upon insect chewing on the plant tissues, glucosinolates are hydrolyzed and broken down to toxic compounds by the myrosinase (beta-thioglucoside glucohydrolase) system. In this process, bioactive isothiocyanate, simple nitrile and epithionitrile are produced from aliphatic glucosinolates, whereas, only isothiocyante and simple nitrile are produced from indole glucosinolates [PMID 18346197]. Additionally, indole glucosinolates can be hydrolyzed in vivo in living plant cells by the specific myrosinase PEN2-dependent pathway indole glucosinolate breakdown (active in intact plant cell). The hydrolysis products in the PEN2- pathway are different from the insect chewing induced indole glucosinolate degradation, and are found bioactive in broad-spectrum antifungal defense [PMID 19095900]. The insect chewing-induced pathway, as depicted here, is independent of the previously characterized myrosinases TGG1 and TGG2, as tgg1 tgg2 double mutants excreted a similar metabolite profile as the wild type plants [PMID 18346197].

Steps:
1. glucobrassicin + H2O => indol-3-yl-acetothiohydroxamate-O-sulfonate + D-glucopyranose + H+ (EC 3.2.1.147; RXN-1444)
   no enzyme is linked to this step in the database
2. indol-3-yl-acetothiohydroxamate-O-sulfonate => indolylmethylisothiocyanate + sulfate (RXNQT-4350; spontaneous)
3. indolylmethylisothiocyanate => indole-3-carbinonium ion + isothiocyanate (RXN-18230)
   no enzyme is linked to this step in the database
4. indole-3-carbinonium ion + H2O => indole-3-carbinol + H+ (RXNQT-4352; spontaneous)
5. indole-3-carbinol + an oxidized electron carrier => indole-3-carboxaldehyde + a reduced two electron carrier (EC 1.1; RXNQT-4355; spontaneous)
6. indole-3-carboxaldehyde => indole-3-carboxylate (RXN-12205)
   no enzyme is linked to this step in the database
7. indole-3-carbinol + L-cysteine => indol-3-ylmethyl-cysteine + H2O (RXNQT-4357; spontaneous)
   follows step 4
8. indole-3-carbinol + glutathione => indol-3-ylmethyl-glutathione + H2O (RXNQT-4356; spontaneous)
   follows step 4
9. indole-3-carbinol + indole-3-carbinol => 3,3'-di(indol-3-yl)methane + formaldehyde + H2O (RXNQT-4353; spontaneous)
   follows step 4
10. indol-3-yl-acetothiohydroxamate-O-sulfonate => (indole-3-yl)acetonitrile + sulfate + sulfur(0) (EC 4.99.1; RXNQT-4351)
   no enzyme is linked to this step in the database
   follows step 1
11. (indole-3-yl)acetonitrile + 2 H2O => (indol-3-yl)acetate + ammonium (EC 3.5.5.1; RXN-1404)
   enzyme: nitrilase, encoded by Zm00031ab192660, Zm00031ab258870, Zm00031ab426360
12. (indol-3-yl)acetate => indole-3-carboxylate (RXN-12206)
   no enzyme is linked to this step in the database
13. indole-3-carbinonium ion + L-ascorbate => ascorbigen (RXNQT-4358; spontaneous)
   follows step 3

Genes (3): Zm00031ab192660, Zm00031ab258870, Zm00031ab426360
